Organism: Propionispora vibrioides. Proteins placed by automatic annotation (unreviewed entries).

Member: purine-nucleoside phosphorylase (EC 2.4.2.1). Genes: SAMN04490178_101125 (A0A1H8NJP7)
  a purine D-ribonucleoside + phosphate = a purine nucleobase + alpha-D-ribose 1-phosphate [RHEA:19805]

Pathway: purine nucleoside salvage (purine metabolism) in Propionispora vibrioides.
